A KEGG organism pathway
Organism: Pseudomonas alloputida (Prokaryotes > Bacteria > other Gammaproteobacteria > Pseudomonas)
Genes are placed on KEGG's reference pathway by orthology. The organism may not use every step.

Genes:
- LU682_004640: type III PLP-dependent enzyme [K01581; EC 4.1.1.17]
- petA (LU682_024800): ubiquinol-cytochrome c reductase iron-sulfur subunit [K00411; EC 7.1.1.8]

Name of this pathway: Efferocytosis - Pseudomonas alloputida
KEGG pathway pald04148
Class: Cellular Processes > Transport and catabolism
